# Wnt signaling pathway - Dermatophagoides pteronyssinus (European house dust mite)
KEGG pathway dpte04310
Organism: Dermatophagoides pteronyssinus (European house dust mite) (Eukaryotes > Animals > other Arthropods > Chelicerates)
Projected from a reference pathway through KEGG orthologs, so not all of it need apply to this organism.
Class: Environmental Information Processing > Signal transduction

[Interactions and regulation (reference wiring, genes placed by orthology)]
Key: -> activation, -| inhibition, => induced expression, =| repressed expression, --- binding, -+- dissociation, ..> indirect effect, -/- lost interaction, ... state change.
por -> 113789880 [WNT5] group (113789880 [WNT5], 113795868 [WNT6], 113789916 [WNT7], 113790795 [WNT8], 113795867 [WNT1])
113789880 [WNT5] group -> 113789642 [FZD4]/113795865 [FZD5_8]/113794086 [FZD1_7]; 113790325 [LRP5_6]
113790325 [LRP5_6] --- 113789642 [FZD4]/113795865 [FZD5_8]/113794086 [FZD1_7]
113789642 [FZD4]/113795865 [FZD5_8]/113794086 [FZD1_7] ..> dsh
dsh -| 113793212 [GSK3B]/113796264 [GSK3B]
dsh --- CkIIalpha group (CkIIalpha, CkIIbeta, 113796727 [CSNK2A], 113798763 [CSNK2B])
113793212 [GSK3B]/113796264 [GSK3B] -| arm (phosphorylation)
arm -> pan
pan => 113799532 [JUN]; 113798117 [CCND2]
Notum -| 113789880 [WNT5] group
Pka-C1/113796751 [PKA] --- 113797531 [PSEN1]/113798417 [PSEN1]
Pka-C1/113796751 [PKA] -| 113793212 [GSK3B]/113796264 [GSK3B]
Pka-C1/113796751 [PKA] phosphorylates arm
113797531 [PSEN1]/113798417 [PSEN1] -> arm
113793768 [CSNK1A] --- 113794778 [AXIN1]; arm
113794778 [AXIN1] --- 113791222 [CSNK1E]/113798841 [CSNK1E]; dsh; 113793212 [GSK3B]/113796264 [GSK3B]; 113789679 [APC]; arm
113789679 [APC] --- arm; dsh
113799863 [MAP3K7] phosphorylates nmo
nmo -| pan (phosphorylation)
Sirt1 -| arm
pont/113788332 [RUVBL1]/113799038 [RUVBL1] --- pan; arm
113789239 [SMAD4] -> pan
nej --- pan
shf -| 113789880 [WNT5] group
113789679 [APC] --- SkpA
SkpA --- ebi
ebi --- 113789679 [APC]
ebi ubiquitinates arm
113790013 [SIAH1] --- 113798459 [CACYBP]; arm
113798459 [CACYBP] --- SkpA
slmb ubiquitinates arm
slmb --- SkpA
CtBP -| pan
gro/113797847 [GRO] -| pan
p120ctn -| pan
Rho1/113789540 [RHOA] ..> bsk/113796570 [JNK]
113789642 [FZD4]/113795865 [FZD5_8]/113794086 [FZD1_7] --- 113796336 [GPC4]; 113794744 [ROR1]
dsh ..> 113788550 [RAC1]/113790534 [RAC1]/113799675 [RAC1]
dsh --- Vang; 113799713 [PRICKLE]
113799713 [PRICKLE] --- Vang
113788550 [RAC1]/113790534 [RAC1]/113799675 [RAC1] -> bsk/113796570 [JNK]
113789880 [WNT5] -> 113789642 [FZD4]/113795865 [FZD5_8]/113794086 [FZD1_7]
113789642 [FZD4]/113795865 [FZD5_8]/113794086 [FZD1_7] ..> norpA/113794186 [PLCB]
norpA/113794186 [PLCB] is linked to CaMKII, 113792983 [PPP3C] group (113792983 [PPP3C], 113794435 [PPP3C], 113796761 [PPP3C], 113799122 [PPP3C], 113793164 [PPP3R]) and Pkc53E/113799549 [PRKCA] via Calcium cation

[Genes]
por (113791185): protein-serine O-palmitoleoyltransferase porcupine-like [K00181; EC 2.3.1.250]
113795867: protein Wnt-1-like isoform X1 [K03209]
113789880: protein Wnt-5a-like [K00444]
113795868: protein Wnt-6-like [K00445]
113789916: protein Wnt-7b-like [K00572]
113790795: protein Wnt-8b-like [K00714]
Notum (113794080): uncharacterized protein LOC113794080 [K19882; EC 3.1.1.98]
shf (113799817): protein shifted-like [K01691]
rk (113795746): putative uncharacterized protein DDB_G0282133 [K08399]
113794086: frizzled-1-like [K02432]
113789642: uncharacterized protein LOC113789642 [K02354]
113795865: frizzled-5-like [K02375]
113790325: low-density lipoprotein receptor-related protein 5-like [K03068]
113791222: tau-tubulin kinase homolog Asator-like [K08960; EC 2.7.11.1]
113798841: casein kinase I-like [K08960; EC 2.7.11.1]
dsh (113791496): segment polarity protein dishevelled homolog DVL-3-like [K02353]
113796727: casein kinase II subunit alpha-like [K03097; EC 2.7.11.1]
CkIIalpha (113798571): casein kinase II subunit alpha-like [K03097; EC 2.7.11.1]
113798763: casein kinase II subunit beta-like isoform X1 [K03115]
CkIIbeta (113798767): casein kinase II subunit beta [K03115]
113793212: glycogen synthase kinase-3-like [K03083; EC 2.7.11.26]
113796264: glycogen synthase kinase-3 beta-like [K03083; EC 2.7.11.26]
arm (113788958): armadillo segment polarity protein-like [K02105]
113794778: putative uncharacterized protein DDB_G0277255 [K02157]
113789679: probable WRKY transcription factor protein 1 [K02085]
113793768: casein kinase I-like [K08957; EC 2.7.11.1]
pan (113799178): protein pangolin, isoforms A/H/I/S-like [K04491]
Sirt1 (113799177): NAD-dependent protein deacetylase sirtuin-1-like [K11411; EC 2.3.1.286]
CtBP (113792623): C-terminal-binding protein-like [K04496; EC 1.1.1.428]
113797847: transducin-like enhancer protein 3 [K04497]
gro (113797849): transducin-like enhancer protein 4 [K04497]
p120ctn (113792917): catenin delta-2-like isoform X1 [K23491]
nej (113794261): CREB-binding protein-like [K04498; EC 2.3.1.48]
113788332: ruvB-like protein 1 [K04499; EC 5.6.2.4]
pont (113793936): ruvB-like 1 [K04499; EC 5.6.2.4]
113799038: ruvB-like helicase 1 [K04499; EC 5.6.2.4]
113789239: mothers against decapentaplegic homolog 4-like [K04501]
113799863: mitogen-activated protein kinase kinase kinase 7-like [K04427; EC 2.7.11.25]
nmo (113791503): serine/threonine-protein kinase NLK2-like [K04468; EC 2.7.11.24]
113799532: transcription factor AP-1-like [K04448]
113798117: G1/S-specific cyclin-D2-like [K10151]
113797531: presenilin homolog isoform X1 [K04505; EC 3.4.23.-]
113798417: presenilin-1-like [K04505; EC 3.4.23.-]
Pka-C1 (113790477): cAMP-dependent protein kinase catalytic subunit 1 [K04345; EC 2.7.11.11]
113796751: cAMP-dependent protein kinase catalytic subunit alpha-like [K04345; EC 2.7.11.11]
113790013: E3 ubiquitin-protein ligase Siah1-like [K04506; EC 2.3.2.27]
113798459: calcyclin-binding protein-like [K04507]
SkpA (113795476): S-phase kinase-associated protein 1-like [K03094]
ebi (113791569): F-box-like/WD repeat-containing protein ebi [K04508]
slmb (113795657): beta-TrCP-like [K03362]
113789362: E3 ubiquitin-protein ligase RBX1-like [K03868; EC 2.3.2.32]
Vang (113798182): vang-like protein 2-B [K04510]
113799713: protein espinas-like [K04511]
113789540: transforming protein RhoA-like [K04513]
Rho1 (113796334): ras-like GTP-binding protein Rho1 [K04513]
113788550: ras-related C3 botulinum toxin substrate 1 [K04392]
113790534: ras-related C3 botulinum toxin substrate 1-like [K04392]
113799675: ras-related protein Rac1-like [K04392]
113796570: stress-activated protein kinase JNK-like [K04440; EC 2.7.11.24]
bsk (113799120): stress-activated protein kinase JNK-like isoform X1 [K04440; EC 2.7.11.24]
113796336: glypican-6-like isoform X1 [K08110]
113794744: tyrosine-protein kinase transmembrane receptor Ror-like [K05122; EC 2.7.10.1]
113794186: 1-phosphatidylinositol 4,5-bisphosphate phosphodiesterase classes I and II-like [K05858; EC 3.1.4.11]
norpA (113794187): 1-phosphatidylinositol 4,5-bisphosphate phosphodiesterase-like [K05858; EC 3.1.4.11]
CaMKII (113790681): calcium/calmodulin-dependent protein kinase type II alpha chain-like isoform X1 [K04515; EC 2.7.11.17]
113792983: serine/threonine-protein phosphatase 2B catalytic subunit 2-like [K04348; EC 3.1.3.16]
113794435: serine/threonine-protein phosphatase 5-like [K04348; EC 3.1.3.16]
113796761: serine/threonine-protein phosphatase 2B catalytic subunit-like [K04348; EC 3.1.3.16]
113799122: serine/threonine-protein phosphatase 2B catalytic subunit alpha isoform-like isoform X1 [K04348; EC 3.1.3.16]
113793164: calcineurin subunit B type 2 [K06268]
Pkc53E (113798722): protein kinase C, brain isozyme-like [K02677; EC 2.7.11.13]
113799549: calcium-dependent protein kinase C-like [K02677; EC 2.7.11.13]
